Non-homologous end-joining - Cyclobacterium amurskyense
KEGG pathway camu03450
Organism: Cyclobacterium amurskyense (Prokaryotes > Bacteria > Bacteroidota > Cyclobacterium)
Derived from the reference map by orthology, which does not show that the pathway is active here.
Only part of this genome's gene assignments is listed here.
Class: Genetic Information Processing > Replication and repair

Nonhomologous end joining (NHEJ) eliminates DNA double-strand breaks (DSBs) by direct ligation. NHEJ involves binding of the KU heterodimer to double-stranded DNA ends, recruitment of DNA-PKcs (MRX complex in yeast), processing of ends, and recruitment of the DNA ligase IV (LIG4)-XRCC4 complex, which brings about ligation. A recent study shows that bacteria accomplish NHEJ using just two proteins (Ku and DNA ligase), whereas eukaryotes require many factors. NHEJ repairs DSBs at all stages of the cell cycle, bringing about the ligation of two DNA DSBs without the need for sequence homology, and so is error-prone.

Genes:
  CA2015_1090: DNA ligase D [K01971; EC 6.5.1.1]
  CA2015_1089: Non-homologous end joining protein Ku [K10979]
